spermidine biosynthesis I

Organism: Setaria italica
Source: SetariaCyc table of 20230103 (computationally predicted pathway/genome database)

Reaction steps:
1. S-adenosyl-L-methionine + H+ => S-adenosyl 3-(methylsulfanyl)propylamine + CO2 (EC 4.1.1.50; SAMDECARB-RXN)
   enzyme: S-adenosylmethionine decarboxylase, encoded by Seita.1G229400, Seita.7G154200, Seita.3G057000, Seita.2G210300
2. putrescine + S-adenosyl 3-(methylsulfanyl)propylamine => H+ + spermidine + S-methyl-5'-thioadenosine (EC 2.5.1.16; SPERMIDINESYN-RXN)
   enzyme: spermidine synthase, encoded by Seita.1G014500, Seita.7G067000, Seita.2G111000

Genes (7): Seita.1G229400, Seita.7G154200, Seita.3G057000, Seita.2G210300, Seita.1G014500, Seita.7G067000, Seita.2G111000

Identifier: BSUBPOLYAMSYN-PWY
Synonyms: arginine degradation to spermidine; spermidine biosynthesis
Pathway class: Spermidine Biosynthesis
Part of: superpathway of polyamine biosynthesis; superpathway of polyamine biosynthesis II; L-methionine salvage cycle I (bacteria and plants)
Linked pathways: putrescine -> putrescine biosynthesis I -> putrescine biosynthesis III; S-adenosyl-L-methionine -> S-adenosyl-L-methionine biosynthesis
Evidence in the reference record: experimental

Summary (from the reference record of this pathway):
General Information: The polyamines (the most common of which are putrescine, spermidine and spermine) are a group of positively charged organic polycations that are involved in many biological processes, including binding to nucleic acids, stabilizing membranes, and stimulating several enzymes. In plants, polyamines have been involved in senescence and morphogenesis [PMID 11537482]. Their specific molecular functions in vivo are however not yet fully understood. putrescine and spermidine are found in all life forms, and spermine is found mostly in eukaryotes. spermidine is formed by the addition of a propylamine moiety to putrescine, catalyzed by an aminopropyltransferase termed spermidine synthase. The propylamine group is transferred from S-adenosyl 3-(methylthio)propylamine, which is produced by the action of the pyruvoyl-containing enzyme adenosylmethionine decarboxylase. The other product of the aminopropyltransferase reaction is S-methyl-5'-thioadenosine (MTA), which is recycled back to L-methionine.
